Organism: Mycolicibacterium aurum. Proteins placed by automatic annotation (unreviewed entries).

Sub-pathway: 1,4-dihydroxy-2-naphthoate from chorismate
Step 2 of 7: 2-succinyl-5-enolpyruvyl-6-hydroxy-3-cyclohexene-1-carboxylic-acid synthase (EC 2.2.1.9). Genes: menD (NCTC10437_00780, A0A448IH61)
  isochorismate + 2-oxoglutarate + H(+) = 5-enolpyruvoyl-6-hydroxy-2-succinyl-cyclohex-3-ene-1-carboxylate + CO2 [RHEA:25593]
Step 4 of 7: o-succinylbenzoate synthase (EC 4.2.1.113). Genes: ykfB (NCTC10437_00775, A0A448IGP0)
  (1R,6R)-6-hydroxy-2-succinyl-cyclohexa-2,4-diene-1-carboxylate = 2-succinylbenzoate + H2O [RHEA:10196]
Step 6 of 7: 1,4-dihydroxy-2-naphthoyl-CoA synthase (EC 4.1.3.36). Genes: menB_1 (NCTC10437_00760, A0A3S5EIY4)
  2-succinylbenzoyl-CoA + H(+) = 1,4-dihydroxy-2-naphthoyl-CoA + H2O [RHEA:26562]

Pathway: 1,4-dihydroxy-2-naphthoate biosynthesis (quinol/quinone metabolism) in Mycolicibacterium aurum.
